Organism: Miscanthus sinensis
Source: MapMan bin assignment (PLAZA 5.0)

Helicase component RecQ4A (2):
Misin08G032300 Misin07G033900

Topoisomerase component TOP3-alpha (2):
Misin01G471000 Misin02G465200

Non-catalytic component RMI1 (2):
Misin11G051500, Misin12G057800

Non-catalytic accessory component RMI2 (1):
Misin02G124200

MapMan bin: Cell cycle organisation > mitosis and meiosis > meiotic recombination > meiotic crossover > RTR Holliday junction dissolution complex
Identifier: 13.3.5.5.3
Parent bin: Cell cycle organisation > mitosis and meiosis > meiotic recombination > meiotic crossover
Child terms with annotated genes: Cell cycle organisation > mitosis and meiosis > meiotic recombination > meiotic crossover > RTR Holliday junction dissolution complex > helicase component RecQ4A (2); Cell cycle organisation > mitosis and meiosis > meiotic recombination > meiotic crossover > RTR Holliday junction dissolution complex > topoisomerase component TOP3-alpha (2); Cell cycle organisation > mitosis and meiosis > meiotic recombination > meiotic crossover > RTR Holliday junction dissolution complex > non-catalytic component RMI1 (2); Cell cycle organisation > mitosis and meiosis > meiotic recombination > meiotic crossover > RTR Holliday junction dissolution complex > non-catalytic accessory component RMI2 (1)
